Pentose phosphate pathway in Saccharomyces cerevisiae S288C
Subsystem of ecMitoYeast (mitoYeast-GEM), a genome-scale metabolic model of Saccharomyces cerevisiae S288C. It holds 66 reactions and 25 genes.

1. deoxyribokinase (No1)
   2-deoxy-D-ribose + ATP + 2.7233e-05 holo_prot_P25332 → 2-deoxy-D-ribose 5-phosphate + ADP + H+  (cytoplasm)
   Genes: RBK1

2. ribokinase (No1)
   ATP + D-ribose + 2.572e-05 holo_prot_P25332 → ADP + H+ + ribose-5-phosphate  (cytoplasm)
   Genes: RBK1

3. phosphoribosylpyrophosphate synthetase (arm)
   ATP + ribose-5-phosphate → pmet_r_0916  (cytoplasm)
   Genes: (PRS1 and PRS2) or (PRS1 and PRS3) or (PRS1 and PRS4) or (PRS2 and PRS5) or (PRS4 and PRS5)

4. phosphoribosylpyrophosphate synthetase (No1)
   0.00042088 holo_prot_P32895 + 0.00042088 holo_prot_P38620 + pmet_r_0916 → AMP + H+ + PRPP  (cytoplasm)
   Genes: PRS1 and PRS2

5. phosphoribosylpyrophosphate synthetase (No2)
   0.00042088 holo_prot_P32895 + 0.00042088 holo_prot_P38689 + pmet_r_0916 → AMP + H+ + PRPP  (cytoplasm)
   Genes: PRS1 and PRS3

6. phosphoribosylpyrophosphate synthetase (No3)
   0.00042088 holo_prot_P32895 + 0.00042088 holo_prot_P38063 + pmet_r_0916 → AMP + H+ + PRPP  (cytoplasm)
   Genes: PRS1 and PRS4

7. phosphoribosylpyrophosphate synthetase (No4)
   0.00042088 holo_prot_P38620 + 0.00042088 holo_prot_Q12265 + pmet_r_0916 → AMP + H+ + PRPP  (cytoplasm)
   Genes: PRS2 and PRS5

8. phosphoribosylpyrophosphate synthetase (No5)
   0.00042088 holo_prot_P38063 + 0.00042088 holo_prot_Q12265 + pmet_r_0916 → AMP + H+ + PRPP  (cytoplasm)
   Genes: PRS4 and PRS5

9. transketolase 1 (arm)
   D-xylulose 5-phosphate + ribose-5-phosphate → pmet_r_1049  (cytoplasm)
   Genes: TKL2 or TKL1

10. transketolase 1 (No1)
   4.0258e-06 holo_prot_P33315 + pmet_r_1049 → glyceraldehyde 3-phosphate + sedoheptulose 7-phosphate  (cytoplasm)
   Genes: TKL2

11. transaldolase (arm)
   glyceraldehyde 3-phosphate + sedoheptulose 7-phosphate → pmet_r_1048  (cytoplasm)
   Genes: NQM1 or TAL1

12. transaldolase (No1)
   2.1368e-05 holo_prot_P53228 + pmet_r_1048 → D-erythrose 4-phosphate + D-fructose 6-phosphate  (cytoplasm)
   Genes: NQM1

13. transketolase 2 (arm)
   D-erythrose 4-phosphate + D-xylulose 5-phosphate → pmet_r_1050  (cytoplasm)
   Genes: TKL2 or TKL1

14. transketolase 2 (No1)
   4.0258e-06 holo_prot_P33315 + pmet_r_1050 → D-fructose 6-phosphate + glyceraldehyde 3-phosphate  (cytoplasm)
   Genes: TKL2

15. phosphofructokinase (arm)
   ATP + D-fructose 6-phosphate → pmet_r_0886  (cytoplasm)
   Genes: PFK2 or (PFK1 and PFK2)

16. phosphofructokinase (No1)
   7.7809e-07 holo_prot_P16862 + pmet_r_0886 → ADP + D-fructose 1,6-bisphosphate + H+  (cytoplasm)
   Genes: PFK2

17. fructose-bisphosphatase (No1)
   D-fructose 1,6-bisphosphate + H2O + 3.9853e-06 holo_prot_P09201 → D-fructose 6-phosphate + phosphate  (cytoplasm)
   Genes: FBP1

18. glucose-6-phosphate isomerase (reversible) (No1)
   D-fructose 6-phosphate + 4.0552e-07 holo_prot_P12709 → D-glucose 6-phosphate  (cytoplasm)
   Genes: PGI1

19. glucose 6-phosphate dehydrogenase (No1)
   D-glucose 6-phosphate + NADP(+) + 4.3897e-07 holo_prot_P11412 → 6-O-phosphono-D-glucono-1,5-lactone + H+ + NADPH  (cytoplasm)
   Genes: ZWF1

20. 6-phosphogluconolactonase (arm)
   6-O-phosphono-D-glucono-1,5-lactone + H2O → pmet_r_0091  (cytoplasm)
   Genes: SOL4 or SOL3

21. 6-phosphogluconolactonase (No1)
   2.7778e-05 holo_prot_P53315 + pmet_r_0091 → 6-phospho-D-gluconate + H+  (cytoplasm)
   Genes: SOL4

22. phosphogluconate dehydrogenase (arm)
   6-phospho-D-gluconate + NADP(+) → pmet_r_0889  (cytoplasm)
   Genes: GND2 or GND1

23. phosphogluconate dehydrogenase (No1)
   7.6313e-06 holo_prot_P53319 + pmet_r_0889 → CO2 + D-ribulose 5-phosphate + NADPH  (cytoplasm)
   Genes: GND2

24. ribose-5-phosphate isomerase (No1)
   D-ribulose 5-phosphate + 2.8935e-05 holo_prot_Q12189 → ribose-5-phosphate  (cytoplasm)
   Genes: RKI1

25. phosphopentomutase (reversible) (arm)
   ribose-5-phosphate → pmet_r_0907_REV  (cytoplasm)
   Genes: PGM1 or PGM2 or PRM15

26. phosphopentomutase (reversible) (No1)
   1.292e-06 holo_prot_P33401 + pmet_r_0907_REV → alpha-D-ribose 1-phosphate(2-)  (cytoplasm)
   Genes: PGM1

27. phosphopentomutase (arm)
   alpha-D-ribose 1-phosphate(2-) → pmet_r_0907  (cytoplasm)
   Genes: PGM1 or PGM2 or PRM15

28. phosphopentomutase (No1)
   1.292e-06 holo_prot_P33401 + pmet_r_0907 → ribose-5-phosphate  (cytoplasm)
   Genes: PGM1

29. ribose-5-phosphate isomerase (reversible) (No1)
   ribose-5-phosphate + 2.8935e-05 holo_prot_Q12189 → D-ribulose 5-phosphate  (cytoplasm)
   Genes: RKI1

30. ribulose 5-phosphate 3-epimerase (No1)
   D-ribulose 5-phosphate + 2.4474e-06 holo_prot_P46969 → D-xylulose 5-phosphate  (cytoplasm)
   Genes: RPE1

31. ribulose 5-phosphate 3-epimerase (reversible) (No1)
   D-xylulose 5-phosphate + 2.4474e-06 holo_prot_P46969 → D-ribulose 5-phosphate  (cytoplasm)
   Genes: RPE1

32. phosphopentomutase (No2)
   1.292e-06 holo_prot_P37012 + pmet_r_0907 → ribose-5-phosphate  (cytoplasm)
   Genes: PGM2

33. phosphopentomutase (No3)
   1.6057e-06 holo_prot_Q03262 + pmet_r_0907 → ribose-5-phosphate  (cytoplasm)
   Genes: PRM15

34. phosphopentomutase (reversible) (No2)
   1.292e-06 holo_prot_P37012 + pmet_r_0907_REV → alpha-D-ribose 1-phosphate(2-)  (cytoplasm)
   Genes: PGM2

35. phosphopentomutase (reversible) (No3)
   1.6057e-06 holo_prot_Q03262 + pmet_r_0907_REV → alpha-D-ribose 1-phosphate(2-)  (cytoplasm)
   Genes: PRM15

36. phosphogluconate dehydrogenase (No2)
   7.6313e-06 holo_prot_P38720 + pmet_r_0889 → CO2 + D-ribulose 5-phosphate + NADPH  (cytoplasm)
   Genes: GND1

37. 6-phosphogluconolactonase (No2)
   2.7778e-05 holo_prot_P38858 + pmet_r_0091 → 6-phospho-D-gluconate + H+  (cytoplasm)
   Genes: SOL3

38. glucose-6-phosphate isomerase (No1)
   D-glucose 6-phosphate + 4.0552e-07 holo_prot_P12709 → D-fructose 6-phosphate  (cytoplasm)
   Genes: PGI1

39. transaldolase (reversible) (arm)
   D-erythrose 4-phosphate + D-fructose 6-phosphate → pmet_r_1048_REV  (cytoplasm)
   Genes: NQM1 or TAL1 Closed in the default model.

40. transaldolase (reversible) (No1)
   1.213e-05 holo_prot_P53228 + pmet_r_1048_REV → glyceraldehyde 3-phosphate + sedoheptulose 7-phosphate  (cytoplasm)
   Genes: NQM1

41. fructose-bisphosphate aldolase (reversible) (No1)
   dihydroxyacetone phosphate + glyceraldehyde 3-phosphate + 8.547e-06 holo_prot_P14540 → D-fructose 1,6-bisphosphate  (cytoplasm)
   Genes: FBA1

42. fructose-bisphosphate aldolase (No1)
   D-fructose 1,6-bisphosphate + 8.547e-06 holo_prot_P14540 → dihydroxyacetone phosphate + glyceraldehyde 3-phosphate  (cytoplasm)
   Genes: FBA1

43. D-fructose 1-phosphate D-glyceraldehyde-3-phosphate-lyase (reversible) (No1)
   D-glyceraldehyde + dihydroxyacetone phosphate → D-fructose 1-phosphate  (cytoplasm)
   Genes: FBA1

44. D-fructose 1-phosphate D-glyceraldehyde-3-phosphate-lyase (No1)
   D-fructose 1-phosphate → D-glyceraldehyde + dihydroxyacetone phosphate  (cytoplasm)
   Genes: FBA1

45. sedoheptulose 1,7-bisphosphate D-glyceraldehyde-3-phosphate-lyase (reversible) (No1)
   D-erythrose 4-phosphate + dihydroxyacetone phosphate → sedoheptulose 1,7-bisphosphate  (cytoplasm)
   Genes: FBA1

46. sedoheptulose 1,7-bisphosphate D-glyceraldehyde-3-phosphate-lyase (No1)
   sedoheptulose 1,7-bisphosphate → D-erythrose 4-phosphate + dihydroxyacetone phosphate  (cytoplasm)
   Genes: FBA1

47. transketolase 1 (reversible) (arm)
   glyceraldehyde 3-phosphate + sedoheptulose 7-phosphate → pmet_r_1049_REV  (cytoplasm)
   Genes: TKL2 or TKL1

48. transketolase 1 (reversible) (No1)
   4.0258e-06 holo_prot_P33315 + pmet_r_1049_REV → D-xylulose 5-phosphate + ribose-5-phosphate  (cytoplasm)
   Genes: TKL2

49. transketolase 1 (reversible) (No2)
   4.0258e-06 holo_prot_P23254 + pmet_r_1049_REV → D-xylulose 5-phosphate + ribose-5-phosphate  (cytoplasm)
   Genes: TKL1

50. transketolase 2 (reversible) (arm)
   D-fructose 6-phosphate + glyceraldehyde 3-phosphate → pmet_r_1050_REV  (cytoplasm)
   Genes: TKL2 or TKL1

51. transketolase 2 (reversible) (No1)
   4.0258e-06 holo_prot_P33315 + pmet_r_1050_REV → D-erythrose 4-phosphate + D-xylulose 5-phosphate  (cytoplasm)
   Genes: TKL2

52. transketolase 2 (reversible) (No2)
   4.0258e-06 holo_prot_P23254 + pmet_r_1050_REV → D-erythrose 4-phosphate + D-xylulose 5-phosphate  (cytoplasm)
   Genes: TKL1

53. phosphofructokinase (s7p) (arm)
   ATP + sedoheptulose 7-phosphate → pmet_r_0887  (cytoplasm)
   Genes: PFK2 or (PFK1 and PFK2)

54. phosphofructokinase (s7p) (No1)
   7.7809e-07 holo_prot_P16862 + pmet_r_0887 → ADP + H+ + sedoheptulose 1,7-bisphosphate  (cytoplasm)
   Genes: PFK2

55. phosphofructokinase (s7p) (No2)
   4.3268e-07 holo_prot_P16861 + 4.3268e-07 holo_prot_P16862 + pmet_r_0887 → ADP + H+ + sedoheptulose 1,7-bisphosphate  (cytoplasm)
   Genes: PFK1 and PFK2

56. transaldolase (reversible) (No2)
   3.7037e-06 holo_prot_P15019 + pmet_r_1048_REV → glyceraldehyde 3-phosphate + sedoheptulose 7-phosphate  (cytoplasm)
   Genes: TAL1

57. phosphoglucomutase (arm)
   D-glucose 6-phosphate → pmet_r_0888  (cytoplasm)
   Genes: PGM2 or PGM1

58. phosphoglucomutase (No1)
   1.292e-06 holo_prot_P37012 + pmet_r_0888 → D-glucose 1-phosphate  (cytoplasm)
   Genes: PGM2

59. phosphoglucomutase (reversible) (arm)
   D-glucose 1-phosphate → pmet_r_0888_REV  (cytoplasm)
   Genes: PGM2 or PGM1

60. phosphoglucomutase (reversible) (No1)
   1.292e-06 holo_prot_P37012 + pmet_r_0888_REV → D-glucose 6-phosphate  (cytoplasm)
   Genes: PGM2

61. phosphoglucomutase (reversible) (No2)
   1.292e-06 holo_prot_P33401 + pmet_r_0888_REV → D-glucose 6-phosphate  (cytoplasm)
   Genes: PGM1

62. phosphoglucomutase (No2)
   1.292e-06 holo_prot_P33401 + pmet_r_0888 → D-glucose 1-phosphate  (cytoplasm)
   Genes: PGM1

63. phosphofructokinase (No2)
   4.3268e-07 holo_prot_P16861 + 4.3268e-07 holo_prot_P16862 + pmet_r_0886 → ADP + D-fructose 1,6-bisphosphate + H+  (cytoplasm)
   Genes: PFK1 and PFK2

64. transketolase 2 (No2)
   4.0258e-06 holo_prot_P23254 + pmet_r_1050 → D-fructose 6-phosphate + glyceraldehyde 3-phosphate  (cytoplasm)
   Genes: TKL1

65. transaldolase (No2)
   7.8027e-06 holo_prot_P15019 + pmet_r_1048 → D-erythrose 4-phosphate + D-fructose 6-phosphate  (cytoplasm)
   Genes: TAL1

66. transketolase 1 (No2)
   4.0258e-06 holo_prot_P23254 + pmet_r_1049 → glyceraldehyde 3-phosphate + sedoheptulose 7-phosphate  (cytoplasm)
   Genes: TKL1